Pathway: Ascorbate and aldarate metabolism - Arsenophonus endosymbiont of Aphis craccivora
KEGG pathway aed00053
Organism: Arsenophonus endosymbiont of Aphis craccivora (Prokaryotes > Bacteria > Enterobacteria > Arsenophonus)
Derived from the reference map by orthology, which does not show that the pathway is active here.
Class: Metabolism > Carbohydrate metabolism

[UDP-GlcA/GalA biosynthesis, UDP-Glc => UDP-GlcA => UDP-GalA (module M00999, complete in this genome)]
1. UDP-glucose => UDP-glucuronate. UDP-glucose + H2O + 2 NAD+ <=> UDP-glucuronate + 2 NADH + 2 H+ (R00286, EC 1.1.1.22). Catalysed by UDPglucose 6-dehydrogenase: E3U36_06830.
2. UDP-glucuronate <=> UDP-D-galacturonate (R01385, EC 5.1.3.6). Catalysed by UDP-glucuronate 4-epimerase: E3U36_06825.

[Modules complete in this genome]
- UDP-GlcA/GalA biosynthesis, UDP-Glc => UDP-GlcA => UDP-GalA (M00999)
